Organism: Pusillibacter faecalis MM59, genome GCF_018408705.1 (Clostridia); 11 of 12 orthologous groups of one pathway present.

- ArgA, N-acetylglutamate synthase (COG1246; EC 2.3.1.1): KJS55_RS01875 (WP_213542577.1, 202 aa), KJS55_RS06105 (WP_187027904.1, 156 aa), KJS55_RS11740 (WP_187032137.1, 208 aa)
  L-glutamate + acetyl-CoA = N-acetyl-L-glutamate + CoA + H(+)
- ArgJ, Glutamate N-acetyltransferase (ornithine transacetylase) (COG1364; EC 2.3.1.1;EC 2.3.1.35): KJS55_RS03330 (WP_187032279.1, 407 aa)
  L-glutamate + acetyl-CoA = N-acetyl-L-glutamate + CoA + H(+); N(2)-acetyl-L-ornithine + L-glutamate = N-acetyl-L-glutamate + L-ornithine
- ArgB, N-acetylglutamate kinase (COG0548; EC 2.7.2.8): KJS55_RS03325 (WP_187032277.1, 289 aa)
  N-acetyl-L-glutamate + ATP = N-acetyl-L-glutamyl 5-phosphate + ADP
- ArgC, N-acetyl-gamma-glutamylphosphate reductase (COG0002; EC 1.2.1.38): KJS55_RS03335 (WP_187032281.1, 311 aa)
  N-acetyl-L-glutamate 5-semialdehyde + phosphate + NADP(+) = N-acetyl-L-glutamyl 5-phosphate + NADPH + H(+)
- ArgD, Acetylornithine aminotransferase (COG4992; EC 2.6.1.11;EC 2.6.1.17): KJS55_RS03320 (WP_187032275.1, 392 aa)
  N(2)-acetyl-L-ornithine + 2-oxoglutarate = N-acetyl-L-glutamate 5-semialdehyde + L-glutamate; N-succinyl-(2S,6S)-2,6-diaminopimelate + 2-oxoglutarate = (S)-2-succinylamino-6-oxoheptanedioate + L-glutamate
- ArgE, Acetylornithine deacetylase (COG0624; EC 3.5.1.16): KJS55_RS01905 (WP_213542580.1, 378 aa), KJS55_RS05210 (WP_187028085.1, 421 aa), KJS55_RS05580 (WP_213542879.1, 425 aa), KJS55_RS08460 (WP_213543121.1, 383 aa), KJS55_RS09515 (WP_187029241.1, 383 aa), KJS55_RS11080 (WP_213543350.1, 442 aa), KJS55_RS12365 (WP_213543411.1, 470 aa), KJS55_RS13100 (WP_187030514.1, 423 aa), KJS55_RS14890 (WP_187028726.1, 462 aa), KJS55_RS15060 (WP_213543753.1, 432 aa)
  N(2)-acetyl-L-ornithine + H2O = L-ornithine + acetate
- CarA, Carbamoylphosphate synthase small subunit (COG0505; EC 6.3.5.5): KJS55_RS06840 (WP_213542982.1, 354 aa)
  hydrogencarbonate + L-glutamine + 2 ATP + H2O = carbamoyl phosphate + L-glutamate + 2 ADP + phosphate + 2 H(+)
- CarB, Carbamoylphosphate synthase large subunit (COG0458; EC 6.3.5.5): KJS55_RS06835 (WP_213542981.1, 1345 aa)
  hydrogencarbonate + L-glutamine + 2 ATP + H2O = carbamoyl phosphate + L-glutamate + 2 ADP + phosphate + 2 H(+)
- ArgF, Ornithine carbamoyltransferase (COG0078; EC 2.1.3.3): KJS55_RS03315 (WP_187032273.1, 327 aa), KJS55_RS07495 (WP_213543035.1, 332 aa), KJS55_RS12355 (WP_187030474.1, 396 aa), KJS55_RS14840 (WP_187028747.1, 330 aa)
  carbamoyl phosphate + L-ornithine = L-citrulline + phosphate + H(+)
- ArgG, Argininosuccinate synthase (COG0137; EC 6.3.4.5): KJS55_RS03345 (WP_187032285.1, 406 aa)
  L-citrulline + L-aspartate + ATP = 2-(N(omega)-L-arginino)succinate + AMP + diphosphate + H(+)
- ArgH, Argininosuccinate lyase (COG0165; EC 4.3.2.1): KJS55_RS03340 (WP_187032283.1, 460 aa)
  2-(N(omega)-L-arginino)succinate = fumarate + L-arginine
Not found in this genome: ArgD (COG0160)

Pathway or system: Arginine biosynthesis.
